Lysine biosynthesis in Gardnerella bretellae
Subsystem of 698961.3 (emmamglass/bacterialvaginosis_interactions), a genome-scale metabolic model of Gardnerella bretellae. It holds 4 reactions and 6 genes.
The model file names no subsystems; reactions are grouped by the subsystem or pathway that their identifiers have in BiGG, VMH, KEGG or MetaCyc, so a group may be only a fragment of its pathway.
The model names genes by KEGG entries, such as sale:EPH95_01990. These are probably homologs, not this organism's own genes.

1. Acetyl-L,L-diaminopimelate aminotransferase, EC 2.6.1.-
   N-acetyl-LL-2,6-diaminopimelate + 2-Oxoglutarate ⇌ L-2-Acetamido-6-oxopimelate + L-Glutamate  (cytosol)
   Genes: sale:EPH95_01990

2. Udp-N-Acetylmuramoyl-L-Alanyl-D-Glutamate:(L)-Meso-2,6-Diaminoheptanedioate Gamma-Ligase (Adp-Forming), EC 6.3.2.13
   meso-2,6-Diaminopimelate + ATP + UDP-N-acetylmuramoyl-L-alanyl-D-glutamate → UDP-N-acetylmuramoyl-L-alanyl-D-gamma-glutamyl-meso-2-6-diaminopimelate + ADP + Phosphate + H+  (cytosol)
   Genes: blo:BL1356 or pacd:EGX94_09825

3. UDP-N-acetylmuramoyl-L-alanyl-D-glutamyl-meso-2,6-diaminopimeloyl-D-alanyl-D-alanine synthetase, EC 6.3.2.10, 6.3.2.15
   Ala-Ala + UDP-N-acetylmuramoyl-L-alanyl-D-gamma-glutamyl-meso-2-6-diaminopimelate + ATP ⇌ UDP-N-acetylmuramoyl-L-alanyl-D-glutamyl-6-carboxy-L-lysyl-D-alanyl- D-alanine + ADP + Phosphate + H+  (cytosol)
   Genes: gva:HMPREF0424_1105 or slac:SKTS_14590

4. N-Succinyl-LL-2,6-diaminoheptanedioate amidohydrolase, EC 3.5.1.18
   N-Succinyl-L-2,6-diaminopimelate + H2O ⇌ LL-2,6-Diaminopimelate + Succinate  (cytosol)
   Genes: sor:SOR_1831